One subsystem of 679663.3 (emmamglass/ProbioticsAndWomensHealth), a genome-scale metabolic model of Corynebacterium canis: 7 reactions and 14 genes.
The model file names no subsystems; reactions are grouped by the subsystem or pathway that their identifiers have in BiGG, VMH, KEGG or MetaCyc, so a group may be only a fragment of its pathway.
The model names genes by KEGG entries, such as caz:CARG_06175. These are probably homologs, not this organism's own genes.

reaction | equation | compartment | EC | gene rule | PMID
Triacylglycerol acylhydrolase | Triglyceride + H2O <=> 1,2-Diacyl-sn-glycerol + Fatty acid + H+ | cytosol | 3.1.1.3 | caz:CARG_06175 or caz:CARG_03910 | -
Acyl-Coa:1,2-Diacyl-Sn-Glycerol O-Acyltransferase | CoA + Triglyceride <=> Acyl-CoA + 1,2-Diacyl-sn-glycerol | cytosol | 2.3.1.20 | cmv:CMUST_11795 or cei:CEPID_11645 or goq:ACH46_01160 or cted:CTEST_01425 | -
ATP:1,2-diacylglycerol 3-phosphotransferase | 1,2-Diacyl-sn-glycerol + ATP <=> 1,2-diacyl-sn-glycerol 3-phosphate + ADP + H+ | cytosol | 2.7.1.107 | psei:GCE65_07995 or cmv:CMUST_13305 | -
Diacylglycerol Acylhydrolase | H2O + 1,2-Diacyl-sn-glycerol <=> Carboxylic acid + H+ + Glyceride | cytosol | 3.1.1.3, 3.1.1.79 | caz:CARG_06175 or caz:CARG_03910 | -
Monoacylglycerol Acylhydrolase | Glyceride + H2O <=> Carboxylic acid + Glycerol + H+ | cytosol | 3.1.1.23, 3.1.1.79 | pom:MED152_09970 or hoh:Hoch_1698 | -
ATP:glycerol 3-phosphotransferase | ATP + Glycerol <=> ADP + H+ + Glycerol-3-phosphate | cytosol | 2.7.1.30 | cgk:CGERO_05385 | -
Sn-Glycerol-3-Phosphate Phosphohydrolase | Glycerol-3-phosphate + H2O => Glycerol + Phosphate | cytosol | 3.1.3.21 | goc:CXX93_11560 or vig:BKP57_15180 or cef:CE1545 | -

Genes: psei:GCE65_07995, cmv:CMUST_13305, pom:MED152_09970, hoh:Hoch_1698, goc:CXX93_11560, vig:BKP57_15180, cef:CE1545, caz:CARG_06175, caz:CARG_03910, cmv:CMUST_11795, cei:CEPID_11645, goq:ACH46_01160, cted:CTEST_01425, cgk:CGERO_05385

Subsystem: Glycerolipid metabolism